EMBL GEMs Bacillus bataviensis LMG 21833: Membrane Lipid Metabolism
Organism: Bacillus bataviensis LMG 21833
49 reactions and 32 genes.
The model file names no subsystems; reactions are grouped by the subsystem or pathway that their identifiers have in BiGG, VMH, KEGG or MetaCyc, so a group may be only a fragment of its pathway.

1. Acyl-CoA dehydrogenase (butanoyl-CoA), EC 1.3.99.3
   Butanoyl-CoA + FAD <=> Crotonoyl-CoA + FADH2  (cytosol)
   Genes: WP_007083611.1 or WP_007084027.1 or WP_007085736.1 or WP_007085771.1 or WP_007086396.1 or WP_007086786.1

2. 3-hydroxyacyl-CoA dehydratase (3-hydroxybutanoyl-CoA), EC 4.2.1.55
   (S)-3-Hydroxybutanoyl-CoA <=> Crotonoyl-CoA + H2O  (cytosol)
   Genes: WP_007084028.1 or WP_007085744.1 or WP_007085759.1 or WP_007085760.1 or WP_007086251.1

3. Acyl-CoA dehydrogenase (hexanoyl-CoA), EC 1.3.99.3
   FAD + Hexanoyl-CoA (n-C6:0CoA) <=> FADH2 + Trans-Hex-2-enoyl-CoA  (cytosol)
   Genes: WP_007083611.1 or WP_007084027.1 or WP_007085736.1 or WP_007085771.1 or WP_007086396.1 or WP_007086786.1

4. 3-hydroxyacyl-CoA dehydratase (3-hydroxyhexanoyl-CoA), EC 4.2.1.74
   (S)-3-Hydroxyhexanoyl-CoA <=> H2O + Trans-Hex-2-enoyl-CoA  (cytosol)
   Genes: WP_007084028.1 or WP_007085069.1 or WP_007085744.1 or WP_007085759.1 or WP_007085760.1 or WP_007086251.1 or WP_007087346.1

5. Acyl-CoA dehydrogenase (octanoyl-CoA), EC 1.3.99.3
   FAD + Octanoyl-CoA (n-C8:0CoA) <=> FADH2 + Trans-Oct-2-enoyl-CoA  (cytosol)
   Genes: WP_007083611.1 or WP_007084027.1 or WP_007085736.1 or WP_007085771.1 or WP_007086786.1

6. 3-hydroxyacyl-CoA dehydratase (3-hydroxyoctanoyl-CoA), EC 4.2.1.74
   (S)-3-Hydroxyoctanoyl-CoA <=> H2O + Trans-Oct-2-enoyl-CoA  (cytosol)
   Genes: WP_007084028.1 or WP_007085069.1 or WP_007085744.1 or WP_007085759.1 or WP_007085760.1 or WP_007086251.1 or WP_007087346.1

7. Acyl-CoA dehydrogenase (dodecanoyl-CoA), EC 1.3.99.3
   Dodecanoyl-CoA (n-C12:0CoA) + FAD => Trans-Dodec-2-enoyl-CoA + FADH2  (cytosol)
   Genes: WP_007083611.1 or WP_007084027.1 or WP_007085736.1 or WP_007085771.1 or WP_007086786.1

8. 3-hydroxyacyl-CoA dehydratase (3-hydroxydodecanoyl-CoA), EC 4.2.1.74
   (S)-3-Hydroxydodecanoyl-CoA <=> Trans-Dodec-2-enoyl-CoA + H2O  (cytosol)
   Genes: WP_007084028.1 or WP_007085744.1 or WP_007085759.1 or WP_007085760.1 or WP_007086251.1

9. Acyl-CoA dehydrogenase (tetradecanoyl-CoA), EC 1.3.99.3
   FAD + Tetradecanoyl-CoA (n-C14:0CoA) <=> FADH2 + Trans-Tetradec-2-enoyl-CoA  (cytosol)
   Genes: WP_007083611.1 or WP_007084027.1 or WP_007085736.1 or WP_007085771.1 or WP_007086786.1

10. 3-cis-2-trans-enoyl-CoA isomerase, EC 5.3.3.8
   Tetradecenoyl-CoA (n-C14:1CoA) <=> Trans-Tetradec-2-enoyl-CoA  (cytosol)
   Genes: WP_007084028.1 or WP_007085744.1 or WP_007085759.1 or WP_007085760.1 or WP_007086251.1

11. 3-hydroxyacyl-CoA dehydratase (3-hydroxytetradecanoyl-CoA), EC 4.2.1.74
   (S)-3-Hydroxytetradecanoyl-CoA <=> H2O + Trans-Tetradec-2-enoyl-CoA  (cytosol)
   Genes: WP_007084028.1 or WP_007085069.1 or WP_007085744.1 or WP_007085759.1 or WP_007085760.1 or WP_007086251.1 or WP_007087346.1

12. Acyl-CoA dehydrogenase (octadecanoyl-CoA)
   FAD + Stearoyl-CoA (n-C18:0CoA) <=> FADH2 + Trans-Octadec-2-enoyl-CoA  (cytosol)
   Genes: WP_007083611.1 or WP_007084027.1 or WP_007085736.1 or WP_007085771.1 or WP_007086786.1

13. 3-cis-2-trans-enoyl-CoA isomerase, EC 5.3.3.8
   Octadecenoyl-CoA (n-C18:1CoA) <=> Trans-Octadec-2-enoyl-CoA  (cytosol)
   Genes: WP_007084028.1 or WP_007085744.1 or WP_007085759.1 or WP_007085760.1 or WP_007086251.1

14. 3-hydroxyacyl-CoA dehydratase (3-hydroxyoctadecanoyl-CoA), EC 4.2.1.134
   (S)-3-Hydroxyoctadecanoyl-CoA <=> H2O + Trans-Octadec-2-enoyl-CoA  (cytosol)
   Genes: WP_007084028.1 or WP_007085744.1 or WP_007085759.1 or WP_007085760.1 or WP_007086251.1

15. 3-cis-2-trans-enoyl-CoA isomerase, EC 5.3.3.8
   Hexadecenoyl-CoA (n-C16:1CoA) <=> Trans-Hexadec-2-enoyl-CoA  (cytosol)
   Genes: WP_007084028.1 or WP_007085744.1 or WP_007085759.1 or WP_007085760.1 or WP_007086251.1

16. Acyl-CoA dehydrogenase (hexadecanoyl-CoA), EC 1.3.99.3
   FAD + Palmitoyl-CoA (n-C16:0CoA) <=> FADH2 + Trans-Hexadec-2-enoyl-CoA  (cytosol)
   Genes: WP_007083611.1 or WP_007084027.1 or WP_007085736.1 or WP_007085771.1 or WP_007086786.1

17. 3-hydroxyacyl-CoA dehydratase (3-hydroxyhexadecanoyl-CoA), EC 4.2.1.74
   (S)-3-Hydroxyhexadecanoyl-CoA <=> H2O + Trans-Hexadec-2-enoyl-CoA  (cytosol)
   Genes: WP_007084028.1 or WP_007085069.1 or WP_007085744.1 or WP_007085759.1 or WP_007085760.1 or WP_007086251.1 or WP_007087346.1

18. Acetyl-CoA C-acetyltransferase, EC 2.3.1.9
   2 Acetyl-CoA <=> Acetoacetyl-CoA + CoA  (cytosol)
   Genes: WP_007083840.1 or WP_007084954.1 or WP_007085835.1 or WP_007086780.1 or WP_007087457.1 or WP_007087704.1

19. 3-hydroxyacyl-CoA dehydrogenase (acetoacetyl-CoA), EC 1.1.1.35
   Acetoacetyl-CoA + H+ + NADH <=> (S)-3-Hydroxybutanoyl-CoA + NAD+  (cytosol)
   Genes: WP_007083809.1 or WP_007083839.1

20. 3-hydroxyacyl-CoA dehydrogenase (acetoacetyl-CoA), EC 1.1.1.35
   (S)-3-Hydroxybutanoyl-CoA + NAD+ => Acetoacetyl-CoA + H+ + NADH  (cytosol)
   Genes: WP_007086251.1 or WP_007086400.1

21. Acetyl-CoA C-acyltransferase (butanoyl-CoA) (r), EC 2.3.1.9
   Acetyl-CoA + Butanoyl-CoA <=> 3-Oxohexanoyl-CoA + CoA  (cytosol)
   Genes: WP_007083840.1 or WP_007084954.1 or WP_007087704.1 or WP_007088107.1

22. 3-hydroxyacyl-CoA dehydrogenase (3-oxohexanoyl-CoA), EC 1.1.1.35
   3-Oxohexanoyl-CoA + H+ + NADH <=> (S)-3-Hydroxyhexanoyl-CoA + NAD+  (cytosol)
   Genes: WP_007083809.1 or WP_007083839.1 or WP_040347534.1

23. 3-hydroxyacyl-CoA dehydrogenase (3-oxohexanoyl-CoA), EC 1.1.1.35
   (S)-3-Hydroxyhexanoyl-CoA + NAD+ => 3-Oxohexanoyl-CoA + H+ + NADH  (cytosol)
   Genes: WP_007086251.1 or WP_007086400.1

24. Acetyl-CoA C-acyltransferase (hexanoyl-CoA) (r), EC 2.3.1.9
   Acetyl-CoA + Hexanoyl-CoA (n-C6:0CoA) <=> 3-Oxooctanoyl-CoA + CoA  (cytosol)
   Genes: WP_007083840.1 or WP_007087704.1 or WP_007088107.1

25. 3-hydroxyacyl-CoA dehydrogenase (3-oxooctanoyl-CoA), EC 1.1.1.35
   3-Oxooctanoyl-CoA + H+ + NADH <=> (S)-3-Hydroxyoctanoyl-CoA + NAD+  (cytosol)
   Genes: WP_007083809.1 or WP_007083839.1 or WP_040347534.1

26. 3-hydroxyacyl-CoA dehydrogenase (3-oxooctanoyl-CoA), EC 1.1.1.35
   (S)-3-Hydroxyoctanoyl-CoA + NAD+ => 3-Oxooctanoyl-CoA + H+ + NADH  (cytosol)
   Genes: WP_007086251.1 or WP_007086400.1

27. Acetyl-CoA C-acyltransferase (octanoyl-CoA) (r), EC 2.3.1.9
   Acetyl-CoA + Octanoyl-CoA (n-C8:0CoA) <=> 3-Oxodecanoyl-CoA + CoA  (cytosol)
   Genes: WP_007083840.1 or WP_007087704.1 or WP_007088107.1

28. 3-hydroxyacyl-CoA dehydrogenase (3-oxodecanoyl-CoA), EC 1.1.1.35
   3-Oxodecanoyl-CoA + H+ + NADH <=> (S)-3-Hydroxydecanoyl-CoA + NAD+  (cytosol)
   Genes: WP_007083809.1 or WP_007083839.1 or WP_040347534.1

29. 3-hydroxyacyl-CoA dehydratase (3-hydroxydecanoyl-CoA), EC 4.2.1.74
   (S)-3-Hydroxydecanoyl-CoA <=> Trans-Dec-2-enoyl-CoA + H2O  (cytosol)
   Genes: WP_007084028.1 or WP_007085069.1 or WP_007085744.1 or WP_007085759.1 or WP_007085760.1 or WP_007086251.1 or WP_007087346.1

30. Acyl-CoA dehydrogenase (decanoyl-CoA), EC 1.3.99.3
   Decanoyl-CoA (n-C10:0CoA) + FAD <=> Trans-Dec-2-enoyl-CoA + FADH2  (cytosol)
   Genes: WP_007083611.1 or WP_007084027.1 or WP_007085736.1 or WP_007085771.1 or WP_007086786.1

31. 3-hydroxyacyl-CoA dehydrogenase (3-oxodecanoyl-CoA), EC 1.1.1.35
   (S)-3-Hydroxydecanoyl-CoA + NAD+ => 3-Oxodecanoyl-CoA + H+ + NADH  (cytosol)
   Genes: WP_007086251.1 or WP_007086400.1

32. Acetyl-CoA C-acyltransferase (decanoyl-CoA) (r), EC 2.3.1.9
   3-Oxododecanoyl-CoA + CoA => Acetyl-CoA + Decanoyl-CoA (n-C10:0CoA)  (cytosol)
   Genes: WP_007083840.1 or WP_007087704.1

33. Acetyl-CoA C-acyltransferase (dodecanoyl-CoA) (r), EC 2.3.1.9
   Acetyl-CoA + Dodecanoyl-CoA (n-C12:0CoA) <=> 3-Oxotetradecanoyl-CoA + CoA  (cytosol)
   Genes: WP_007083840.1 or WP_007087704.1

34. 3-hydroxyacyl-CoA dehydrogenase (3-oxotetradecanoyl-CoA), EC 1.1.1.35
   3-Oxotetradecanoyl-CoA + H+ + NADH <=> (S)-3-Hydroxytetradecanoyl-CoA + NAD+  (cytosol)
   Genes: WP_007083809.1 or WP_007083839.1 or WP_040347534.1

35. 3-hydroxyacyl-CoA dehydrogenase (3-oxotetradecanoyl-CoA), EC 1.1.1.35
   (S)-3-Hydroxytetradecanoyl-CoA + NAD+ => 3-Oxotetradecanoyl-CoA + H+ + NADH  (cytosol)
   Genes: WP_007086251.1 or WP_007086400.1

36. Acetyl-CoA C-acyltransferase (tetradecanoyl-CoA) (r), EC 2.3.1.9
   Acetyl-CoA + Tetradecanoyl-CoA (n-C14:0CoA) <=> 3-Oxohexadecanoyl-CoA + CoA  (cytosol)
   Genes: WP_007083840.1 or WP_007087704.1 or WP_007088107.1

37. 3-hydroxyacyl-CoA dehydrogenase (3-oxohexadecanoyl-CoA), EC 1.1.1.35
   3-Oxohexadecanoyl-CoA + H+ + NADH <=> (S)-3-Hydroxyhexadecanoyl-CoA + NAD+  (cytosol)
   Genes: WP_007083809.1 or WP_007083839.1 or WP_040347534.1

38. 3-hydroxyacyl-CoA dehydrogenase (3-oxohexadecanoyl-CoA), EC 1.1.1.35
   (S)-3-Hydroxyhexadecanoyl-CoA + NAD+ => 3-Oxohexadecanoyl-CoA + H+ + NADH  (cytosol)
   Genes: WP_007086251.1 or WP_007086400.1

39. Acetyl-CoA acyltransferase (hexadecanoyl-CoA), (r)
   3-Oxooctadecanoyl-CoA + CoA <=> Acetyl-CoA + Palmitoyl-CoA (n-C16:0CoA)  (cytosol)
   Genes: WP_007083840.1 or WP_007087704.1

40. Acetyl-CoA carboxylase, EC 6.4.1.2
   Acetyl-CoA + ATP + Bicarbonate => ADP + H+ + Malonyl-CoA + Phosphate  (cytosol)
   Genes: (WP_007083798.1 and WP_007084973.1) or (WP_007084616.1 and WP_007084617.1 and WP_007084849.1 and WP_007087389.1 and WP_007087390.1)

41. Malonyl-CoA-ACP transacylase, EC 2.3.1.86
   Acyl carrier protein + Malonyl-CoA <=> CoA + Malonyl-[acyl-carrier protein]  (cytosol)

42. Beta-ketoacyl-ACP synthase, EC 2.3.1.86
   Acetyl-ACP + H+ + Malonyl-[acyl-carrier protein] => Acyl carrier protein + Acetoacetyl-ACP + CO2  (cytosol)
   Genes: WP_040347341.1

43. Acetyl-CoA ACP transacylase, EC 2.3.1.86
   Acyl carrier protein + Acetyl-CoA <=> Acetyl-ACP + CoA  (cytosol)
   Genes: WP_040347341.1

44. Beta-ketoacyl-ACP synthase (2), EC 2.3.1.180
   Acetyl-CoA + H+ + Malonyl-[acyl-carrier protein] => Acetoacetyl-ACP + CO2 + CoA  (cytosol)
   Genes: WP_040347341.1

45. Malonyl-ACP decarboxylase, EC 4.1.1.87
   H+ + Malonyl-[acyl-carrier protein] => Acetyl-ACP + CO2  (cytosol)
   Genes: WP_040347341.1

46. 3-hydroxyacyl-CoA dehydrogenase (3-oxododecanoyl-CoA), EC 1.1.1.35
   3-Oxododecanoyl-CoA + H+ + NADH <=> (S)-3-Hydroxydodecanoyl-CoA + NAD+  (cytosol)
   Genes: WP_007083809.1 or WP_007083839.1 or WP_040347534.1

47. 3-hydroxyacyl-CoA dehydrogenase (3-oxododecanoyl-CoA), EC 1.1.1.35
   (S)-3-Hydroxydodecanoyl-CoA + NAD+ => 3-Oxododecanoyl-CoA + H+ + NADH  (cytosol)
   Genes: WP_007086251.1 or WP_007086400.1

48. 3-hydroxyacyl-CoA dehydrogenase (3-oxooctadecanoyl-CoA), peroxisomal, EC 1.1.1.35
   3-Oxooctadecanoyl-CoA + H+ + NADH <=> (S)-3-Hydroxyoctadecanoyl-CoA + NAD+  (cytosol)
   Genes: WP_007083809.1 or WP_007083839.1

49. 3-hydroxyacyl-CoA dehydrogenase (3-oxooctadecanoyl-CoA), EC 1.1.1.35
   (S)-3-Hydroxyoctadecanoyl-CoA + NAD+ => 3-Oxooctadecanoyl-CoA + H+ + NADH  (cytosol)
   Genes: WP_007086251.1